A KEGG organism pathway
Organism: Campylobacter cuniculorum (Prokaryotes > Bacteria > Campylobacterota > Campylobacter)
The steps and any description are KEGG's general ones. This genome's genes are matched to them by orthology.

## Reaction sequence 1
Step 1: Oxaloacetate + Acetyl-CoA <=> Citrate. Citrate + CoA <=> Acetyl-CoA + H2O + Oxaloacetate (R00351, EC 2.3.3.1). Catalysed by citrate synthase: gltA (CCUN_0366).
Step 2: Citrate <=> Isocitrate. Citrate <=> cis-Aconitate + H2O (R01325, EC 4.2.1.3). Catalysed by aconitate hydratase 2 / 2-methylisocitrate dehydratase: acnB (CCUN_0828). Then: Isocitrate <=> cis-Aconitate + H2O (R01900, EC 4.2.1.3). Catalysed by aconitate hydratase 2 / 2-methylisocitrate dehydratase: acnB. Alternatively: Citrate <=> Isocitrate (R01324, EC 4.2.1.3). Catalysed by aconitate hydratase 2 / 2-methylisocitrate dehydratase: acnB.
Step 3: Isocitrate => 2-Oxoglutarate. Isocitrate + NADP+ <=> Oxalosuccinate + NADPH + H+ (R01899, EC 1.1.1.42). Catalysed by isocitrate dehydrogenase: icd (CCUN_1052). Then: Oxalosuccinate <=> 2-Oxoglutarate + CO2 (R00268, EC 1.1.1.42). Catalysed by isocitrate dehydrogenase: icd. Alternatively: Isocitrate + NADP+ <=> 2-Oxoglutarate + CO2 + NADPH + H+ (R00267, EC 1.1.1.42). Catalysed by isocitrate dehydrogenase: icd.

## Reaction sequence 2 (genes listed for only part of it)
Step 1: Acetyl-CoA + Oxaloacetate <=> Citrate. Reaction R00351 (gltA), as in step 1 of reaction sequence 1.
Step 2: Citrate <=> Isocitrate. Reaction R01325 (acnB), as in step 2 of reaction sequence 1. Then: Reaction R01900 (acnB), as in step 2 of reaction sequence 1. Alternatively: Reaction R01324 (acnB), as in step 2 of reaction sequence 1.
Step 3: Isocitrate => 2-Oxoglutarate. Reaction R01899 (icd), as in step 3 of reaction sequence 1. Then: Reaction R00268 (icd), as in step 3 of reaction sequence 1. Alternatively: Reaction R00267 (icd), as in step 3 of reaction sequence 1.
Step 4: 2-Oxoglutarate + Enzyme N6-(lipoyl)lysine => [Dihydrolipoyllysine-residue succinyltransferase] S-succinyldihydrolipoyllysine. Reaction R00621 then R03316 or R01700. No gene is listed for this step.
Step 5: [Dihydrolipoyllysine-residue succinyltransferase] S-succinyldihydrolipoyllysine <=> Succinyl-CoA + Enzyme N6-(dihydrolipoyl)lysine. Reaction R02570. No gene is listed for this step.
Step 6: Enzyme N6-(dihydrolipoyl)lysine <=> Enzyme N6-(lipoyl)lysine. Reaction R07618. No gene is listed for this step.
Alternative to steps 4-5: 2-Oxoglutarate <=> Succinyl-CoA. 2 Reduced ferredoxin + Succinyl-CoA + CO2 + 2 H+ <=> 2 Oxidized ferredoxin + 2-Oxoglutarate + CoA (R01197, EC 1.2.7.11, 1.2.7.3). Catalysed by 2-oxoglutarate/2-oxoacid ferredoxin oxidoreductase subunit alpha: oorA (CCUN_1047); 2-oxoglutarate/2-oxoacid ferredoxin oxidoreductase subunit beta: oorB (CCUN_1046); 2-oxoglutarate ferredoxin oxidoreductase subunit delta: oorD (CCUN_1048); 2-oxoglutarate ferredoxin oxidoreductase subunit gamma: oorC (CCUN_1045).
Step 7: Succinyl-CoA <=> Succinate. ATP + Succinate + CoA <=> ADP + Orthophosphate + Succinyl-CoA (R00405, EC 6.2.1.5). Catalysed by succinyl-CoA synthetase alpha subunit: sucD (CCUN_1049); succinyl-CoA synthetase beta subunit: sucC (CCUN_1050).
Step 8: Succinate <=> Fumarate. Quinone + Succinate <=> Hydroquinone + Fumarate (R02164, EC 1.3.5.1). Catalysed by succinate dehydrogenase flavoprotein subunit: frdA (CCUN_0506); succinate dehydrogenase iron-sulfur subunit: frdB (CCUN_0507); succinate dehydrogenase subunit C: frdC (CCUN_0505).
Step 9: Fumarate <=> (S)-Malate. (S)-Malate <=> Fumarate + H2O (R01082, EC 4.2.1.2). Catalysed by fumarate hydratase subunit alpha: CCUN_0059; fumarate hydratase subunit beta: CCUN_0058.
Step 10: (S)-Malate => Oxaloacetate. (S)-Malate + NAD+ <=> Oxaloacetate + NADH + H+ (R00342, EC 1.1.1.37). Catalysed by malate dehydrogenase: mdh (CCUN_1051). Alternatively: (S)-Malate + Quinone <=> Oxaloacetate + Hydroquinone (R00361, EC 1.1.5.4). Catalysed by malate dehydrogenase (quinone): mqo (CCUN_0167).

## Further reactions
Pyruvate <=> Acetyl-CoA. 2 Reduced ferredoxin + Acetyl-CoA + CO2 + 2 H+ <=> 2 Oxidized ferredoxin + Pyruvate + CoA (R01196, EC 1.2.7.1, 1.2.7.11). Catalysed by 2-oxoglutarate/2-oxoacid ferredoxin oxidoreductase subunit alpha: oorA; 2-oxoglutarate/2-oxoacid ferredoxin oxidoreductase subunit beta: oorB; pyruvate-ferredoxin/flavodoxin oxidoreductase: por (CCUN_0067).
Oxaloacetate => Phosphoenolpyruvate. ATP + Oxaloacetate <=> ADP + Phosphoenolpyruvate + CO2 (R00341, EC 4.1.1.49). Catalysed by phosphoenolpyruvate carboxykinase (ATP): pckA (CCUN_0912).
Pyruvate => Oxaloacetate. ATP + Pyruvate + HCO3- <=> ADP + Orthophosphate + Oxaloacetate (R00344, EC 6.4.1.1). Catalysed by pyruvate carboxylase subunit A: pycA (CCUN_1252); pyruvate carboxylase subunit B: pycB (CCUN_0911).

## Compounds on the reference map, across all species
Pyruvate; Acetyl-CoA; 2-Oxoglutarate; Oxaloacetate; Succinate; Thiamin diphosphate; Phosphoenolpyruvate; Succinyl-CoA; Fumarate; (S)-Malate; Citrate; Isocitrate; cis-Aconitate; 2-(alpha-Hydroxyethyl)thiamine diphosphate; Oxalosuccinate; 3-Carboxy-1-hydroxypropyl-ThPP; Enzyme N6-(lipoyl)lysine; Enzyme N6-(dihydrolipoyl)lysine; [Dihydrolipoyllysine-residue succinyltransferase] S-succinyldihydrolipoyllysine; [Dihydrolipoyllysine-residue acetyltransferase] S-acetyldihydrolipoyllysine

Name of this pathway: Citrate cycle (TCA cycle) - Campylobacter cuniculorum
KEGG pathway ccun00020
Class: Metabolism > Carbohydrate metabolism

The citrate cycle (TCA cycle, Krebs cycle) is an important aerobic pathway for the final steps of the oxidation of carbohydrates and fatty acids. The cycle starts with acetyl-CoA, the activated form of acetate, derived from glycolysis and pyruvate oxidation for carbohydrates and from beta oxidation of fatty acids. The two-carbon acetyl group in acetyl-CoA is transferred to the four-carbon compound of oxaloacetate to form the six-carbon compound of citrate. In a series of reactions two carbons in citrate are oxidized to CO2 and the reaction pathway supplies NADH for use in the oxidative phosphorylation and other metabolic processes. The pathway also supplies important precursor metabolites including 2-oxoglutarate. At the end of the cycle the remaining four-carbon part is transformed back to oxaloacetate. According to the genome sequence data, many organisms seem to lack genes for the full cycle, but contain genes for specific segments.

## Modules complete in this genome
Citrate cycle, first carbon oxidation, oxaloacetate => 2-oxoglutarate (M00010)
Gluconeogenesis, oxaloacetate => fructose-6P (M00003)
Pyruvate oxidation, pyruvate => acetyl-CoA (M00307)

## Related pathways
Glycolysis / Gluconeogenesis; Fatty acid biosynthesis; Oxidative phosphorylation; Arginine biosynthesis; Alanine, aspartate and glutamate metabolism; Valine, leucine and isoleucine degradation; Tyrosine metabolism; D-Amino acid metabolism; Glyoxylate and dicarboxylate metabolism
